# Atrazine degradation - Sorangium cellulosum So0157-2
KEGG pathway scu00791
Organism: Sorangium cellulosum So0157-2 (Prokaryotes > Bacteria > Myxococcota > Sorangium)
Genes are placed on KEGG's reference pathway by orthology. The organism may not use every step.
Class: Metabolism > Xenobiotics biodegradation and metabolism

Reactions:
  Urea => CO2. Urea + H2O <=> CO2 + 2 Ammonia (R00131, EC 3.5.1.5). Catalysed by urease subunit alpha: ureC (SCE1572_13925).
  Urea => Urea-1-carboxylate. ATP + Urea + HCO3- <=> ADP + Orthophosphate + Urea-1-carboxylate (R00774, EC 6.3.4.6). Catalysed by urea/guanidine carboxylase: SCE1572_29580.
  Urea => HCO3-. Urea + 2 H2O <=> HCO3- + 2 Ammonia (R13420, EC 3.5.1.5). Catalysed by urease subunit alpha: ureC.
  Biuret => Urea-1-carboxylate. Biuret + H2O <=> Urea-1-carboxylate + Ammonia (R05563, EC 3.5.1.84). Catalysed by biuret amidohydrolase: SCE1572_26980, SCE1572_26990.
  ATP + Guanidine + HCO3- <=> ADP + Orthophosphate + Carboxyguanidine (R13626, EC 6.3.4.26). Catalysed by urea/guanidine carboxylase: SCE1572_29580.
